Amino acid metabolism > degradation > gamma-aminobutyrate (GABA) > gamma-hydroxybutyrate formation > bifunctional gamma-hydroxybutyrate dehydrogenase and glyoxylate reductase
Chara braunii, MapMan bin assignment (PLAZA 5.0)

Identifier: 4.2.2.3.1
Parent bin: Amino acid metabolism > degradation > gamma-aminobutyrate (GABA) > gamma-hydroxybutyrate formation

Genes assigned to this bin (1):
- CBR_g18889
